Protein homeostasis > ubiquitin-proteasome system > membrane-associated protein degradation > lipid droplet-associated protein degradation (LDAD) > substrate-to-CDC48 bridging factor (PUX10)
Trifolium pratense, MapMan bin assignment (PLAZA 5.0)

Identifier: 19.2.4.4.1
Parent bin: Protein homeostasis > ubiquitin-proteasome system > membrane-associated protein degradation > lipid droplet-associated protein degradation (LDAD)

Genes assigned to this bin (1):
- TPR.G34812
